Organism: Aquisediminimonas profunda DS48-3, genome GCF_019443285.1 (Alphaproteobacteria); 13 of 16 orthologous groups of one pathway present.

- GltA, Citrate synthase (COG0372; EC 2.3.3.16): K0O24_RS09400 (WP_219892489.1, 428 aa)
  oxaloacetate + acetyl-CoA + H2O = citrate + CoA + H(+)
- AcnA, Aconitase A (COG1048; EC 4.2.1.3): K0O24_RS01555 (WP_219894088.1, 891 aa)
  citrate = D-threo-isocitrate
- Icd, Isocitrate dehydrogenase (COG0538; EC 1.1.1.42): K0O24_RS10690 (WP_219892744.1, 406 aa)
  D-threo-isocitrate + NADP(+) = 2-oxoglutarate + CO2 + NADPH
- LeuB, Isocitrate dehydrogenase (COG0473; EC 1.1.1.42): K0O24_RS08800 (WP_219892384.1, 347 aa)
  D-threo-isocitrate + NADP(+) = 2-oxoglutarate + CO2 + NADPH
- SucA, 2-oxoglutarate dehydrogenase complex, dehydrogenase (E1) component (COG0567; EC 1.2.4.2): K0O24_RS08010 (WP_219895307.1, 933 aa)
  N(6)-[(R)-lipoyl]-L-lysyl-[protein] + 2-oxoglutarate + H(+) = N(6)-[(R)-S(8)-succinyldihydrolipoyl]-L-lysyl-[protein] + CO2
- SucD, Succinyl-CoA synthetase, alpha subunit (COG0074; EC 6.2.1.5): K0O24_RS08015 (WP_219895308.1, 294 aa)
  succinate + ATP + CoA = succinyl-CoA + ADP + phosphate
- SucC, Succinyl-CoA synthetase, beta subunit (COG0045; EC 6.2.1.5): K0O24_RS08485 (WP_219892328.1, 399 aa)
  succinate + ATP + CoA = succinyl-CoA + ADP + phosphate
- SdhA, Succinate dehydrogenase, flavoprotein subunit (COG1053; EC 1.3.5.1): K0O24_RS01360 (WP_219894054.1, 600 aa), K0O24_RS15615 (WP_281421743.1, 540 aa)
  a quinone + succinate = fumarate + a quinol
- SdhB/FrdB, Succinate dehydrogenase, Fe-S protein subunit (COG0479; EC 1.3.5.1): K0O24_RS00470 (WP_219893900.1, 261 aa)
  a quinone + succinate = fumarate + a quinol
- TtdA, Fumarate hydratase class I, N-terminal domain (COG1951; EC 4.2.1.2): K0O24_RS00855 (WP_219893967.1, 506 aa)
  (S)-malate = fumarate + H2O
- FumA, Fumarate hydratase class I, C-terminal domain (COG1838; EC 4.2.1.2): K0O24_RS00855 (WP_219893967.1, 506 aa)
  (S)-malate = fumarate + H2O
- FumC, Fumarase hydratase, class II (COG0114; EC 4.2.1.2): K0O24_RS16675 (WP_219893809.1, 460 aa)
  (S)-malate = fumarate + H2O
- Mdh, Malate dehydrogenase (COG0039; EC 1.1.1.37): K0O24_RS08020 (WP_219895309.1, 320 aa)
  (S)-malate + NAD(+) = oxaloacetate + NADH + H(+)
Not found in this genome: AcnB (COG1049), IcdM (COG2838), AllD (COG2055)

Pathway or system: TCA cycle.
